Organism: Erysipelothrix rhusiopathiae Fujisawa, genome GCF_000270085.1 (Erysipelotrichia); 1 of 10 orthologous groups of one pathway present.

- MetK, S-adenosylmethionine synthetase (COG0192; EC 2.5.1.6): ERH_RS02835 (WP_013852744.1, 364 aa)
  L-methionine + ATP + H2O = S-adenosyl-L-methionine + phosphate + diphosphate
Not found in this genome: ThrA (COG0460), MetA (COG1897), MetC (COG0626), MET2 (COG2021), MET17 (COG2873), MetE (COG0620), MetH1 (COG0646), MetH2 (COG1410), MetK2 (COG1812)

Pathway or system: Methionine biosynthesis.
